UMP biosynthesis via de novo pathway in Pseudomonas cavernae

Class: Pyrimidine metabolism. Proteins placed by automatic annotation (unreviewed entries).

Sub-pathway: (S)-dihydroorotate from bicarbonate
Step 1 of 3: carbamoyl-phosphate synthase (glutamine-hydrolyzing) (EC 6.3.5.5); glutaminase (EC 3.5.1.2). Genes: carA (D3880_04200, A0A385Z247)
  hydrogencarbonate + L-glutamine + 2 ATP + H2O = carbamoyl phosphate + L-glutamate + 2 ADP + phosphate + 2 H(+) [RHEA:18633]
  L-glutamine + H2O = L-glutamate + NH4(+) [RHEA:15889]
Step 1 of 3: carbamoyl-phosphate synthase (glutamine-hydrolyzing) (EC 6.3.5.5); carbamoyl-phosphate synthase (ammonia) (EC 6.3.4.16). Genes: carB (D3880_04205, A0A385Z1B9)
  hydrogencarbonate + L-glutamine + 2 ATP + H2O = carbamoyl phosphate + L-glutamate + 2 ADP + phosphate + 2 H(+) [RHEA:18633]
  hydrogencarbonate + NH4(+) + 2 ATP = carbamoyl phosphate + 2 ADP + phosphate + 2 H(+) [RHEA:18029]
Step 2 of 3: aspartate carbamoyltransferase (EC 2.1.3.2). Genes: pyrB (D3880_01495, A0A385YY16)
  carbamoyl phosphate + L-aspartate = N-carbamoyl-L-aspartate + phosphate + H(+) [RHEA:20013]
Step 3 of 3: dihydroorotase (EC 3.5.2.3). Genes: pyrC (D3880_16485, A0A385Z3Z2)
  (S)-dihydroorotate + H2O = N-carbamoyl-L-aspartate + H(+) [RHEA:24296]

Sub-pathway: orotate from (S)-dihydroorotate (quinone route)
Step 1 of 1: dihydroorotate dehydrogenase (quinone) (EC 1.3.5.2). Genes: pyrD (D3880_14435, A0A385Z7I5)
  (S)-dihydroorotate + a quinone = orotate + a quinol [RHEA:30187]

Sub-pathway: UMP from orotate
Step 1 of 2: orotate phosphoribosyltransferase (EC 2.4.2.10). Genes: pyrE (D3880_21785, A0A385Z7R5)
  orotidine 5'-phosphate + diphosphate = orotate + 5-phospho-alpha-D-ribose 1-diphosphate [RHEA:10380]
Step 2 of 2: orotidine-5'-phosphate decarboxylase (EC 4.1.1.23). Genes: pyrF (D3880_13400, A0A385Z3E6)
  orotidine 5'-phosphate + H(+) = UMP + CO2 [RHEA:11596]
